UMP biosynthesis via de novo pathway in Salipaludibacillus aurantiacus

Class: Pyrimidine metabolism. Proteins placed by automatic annotation (unreviewed entries).

Sub-pathway: (S)-dihydroorotate from bicarbonate
Step 1 of 3: carbamoyl-phosphate synthase (glutamine-hydrolyzing) (EC 6.3.5.5); glutaminase (EC 3.5.1.2). Genes: carA (SAMN05518684_102337, A0A1H9QRJ0), carA (SAMN05518684_11267, A0A1H9VSS6)
  hydrogencarbonate + L-glutamine + 2 ATP + H2O = carbamoyl phosphate + L-glutamate + 2 ADP + phosphate + 2 H(+) [RHEA:18633]
  L-glutamine + H2O = L-glutamate + NH4(+) [RHEA:15889]
Step 1 of 3: carbamoyl-phosphate synthase (glutamine-hydrolyzing) (EC 6.3.5.5); carbamoyl-phosphate synthase (ammonia) (EC 6.3.4.16). Genes: carB (SAMN05518684_102336, A0A1H9QT62), carB (SAMN05518684_11266, A0A1H9VS76)
  hydrogencarbonate + L-glutamine + 2 ATP + H2O = carbamoyl phosphate + L-glutamate + 2 ADP + phosphate + 2 H(+) [RHEA:18633]
  hydrogencarbonate + NH4(+) + 2 ATP = carbamoyl phosphate + 2 ADP + phosphate + 2 H(+) [RHEA:18029]
Step 2 of 3: aspartate carbamoyltransferase (EC 2.1.3.2). Genes: pyrB (SAMN05518684_102339, A0A1H9QRQ4)
  carbamoyl phosphate + L-aspartate = N-carbamoyl-L-aspartate + phosphate + H(+) [RHEA:20013]
Step 3 of 3: dihydroorotase (EC 3.5.2.3). Genes: pyrC (SAMN05518684_102338, A0A1H9QS81)
  (S)-dihydroorotate + H2O = N-carbamoyl-L-aspartate + H(+) [RHEA:24296]

Sub-pathway: orotate from (S)-dihydroorotate (NAD(+) route)
Step 1 of 1: dihydroorotate dehydrogenase (NAD(+)) (EC 1.3.1.14). Genes: pyrD (SAMN05518684_102334, A0A1H9QRW7)
  (S)-dihydroorotate + NAD(+) = orotate + NADH + H(+) [RHEA:13513]
  (S)-dihydroorotate + A = orotate + AH2 [RHEA:18073]

Sub-pathway: UMP from orotate
Step 1 of 2: orotate phosphoribosyltransferase (EC 2.4.2.10). Genes: pyrE (SAMN05518684_102332, A0A1H9QQZ0)
  orotidine 5'-phosphate + diphosphate = orotate + 5-phospho-alpha-D-ribose 1-diphosphate [RHEA:10380]
Step 2 of 2: orotidine-5'-phosphate decarboxylase (EC 4.1.1.23). Genes: pyrF (SAMN05518684_102333, A0A1H9QR23)
  orotidine 5'-phosphate + H(+) = UMP + CO2 [RHEA:11596]

Not placed at a step:
Other members. Genes: pyrK (SAMN05518684_102335, A0A1H9QRZ7)
